# Multi-process regulation > phosphatidylinositol and inositol phosphate system > degradation > phosphatidylinositol phospholipase C (PI-PLC)

Organism: Beta vulgaris subsp. vulgaris
Source: MapMan bin assignment (MapMan store resource 534)

Genes assigned to this bin (6):
- bv2_023740_cahz
- bv2_023760_mqjd
- bv7_172040_qpor
- bv7_172050_sdpx
- bv7_172070_drpr
- bv7_172080_dkdu

Identifier: 27.6.2.7
Parent bin: Multi-process regulation > phosphatidylinositol and inositol phosphate system > degradation
